MapMan bin: DNA damage response > nucleotide excision repair (NER) > multi-functional TFIIh complex > core module > subunit TFB4
Species: Olea europaea
Database: MapMan bin assignment (PLAZA 5.0)
Identifier: 14.6.3.2.6
Parent bin: DNA damage response > nucleotide excision repair (NER) > multi-functional TFIIh complex > core module

Genes assigned to this bin (2):
- Oeu022164.1
- Oeu024691.1
